Pathway: DNA replication - Mycolicibacter sinensis
KEGG pathway mjd03030
Organism: Mycolicibacter sinensis (Prokaryotes > Bacteria > Actinomycetota > Mycolicibacter)
Derived from the reference map by orthology, which does not show that the pathway is active here.
Class: Genetic Information Processing > Replication and repair

Genes:
  JDM601_1711: conserved hypothetical protein [K02342; EC 2.7.7.7]
  dnaQ (JDM601_3994): DNA polymerase III (epsilon subunit) DnaQ [K02342; EC 2.7.7.7]
  dnaE (JDM601_2180): DNA polymerase III alpha subunit DnaE1 [K02337; EC 2.7.7.7]
  dnaZX (JDM601_4010): DNA polymerase III (subunit gamma/tau) DnaZX [K02343; EC 2.7.7.7]
  JDM601_3929: DNA polymerase III subunit delta' [K02341; EC 2.7.7.7]
  holA (JDM601_1502): DNA polymerase III delta subunit HolA [K02340; EC 2.7.7.7]
  dnaN (JDM601_0002): DNA polymerase III (beta chain) DnaN [K02338; EC 2.7.7.7]
  dnaB (JDM601_4304): replicative DNA helicase DnaB [K02314; EC 5.6.2.3]
  dnaG (JDM601_1575): DNA primase DnaG [K02316; EC 2.7.7.101]
  JDM601_1430: single-stranded DNA-binding protein [K03111]
  ssb (JDM601_4307): single-strand binding protein Ssb [K03111]
  JDM601_1666: bifunctional RNase H/acid phosphatase [K22316; EC 3.1.26.4, 3.1.3.73]
  rnhB (JDM601_2624): ribonuclease HII protein RnhB [K03470; EC 3.1.26.4]
  polA (JDM601_1802): DNA polymerase I PolA [K02335; EC 2.7.7.7]
  ligA (JDM601_2737): NAD-dependent DNA ligase LigA [K01972; EC 6.5.1.2]
